A KEGG organism pathway
Organism: Monodelphis domestica (gray short-tailed opossum) (Eukaryotes > Animals > Mammals > Didelphimorphia)
Derived from the reference map by orthology, which does not show that the pathway is active here.

Reaction sequence 1
Step 1: D-Mannose => D-Mannose 6-phosphate. ATP + D-Mannose <=> ADP + D-Mannose 6-phosphate (R01326, EC 2.7.1.1). Catalysed by hexokinase: HK2 (100032849), HK3 (100031793), HK1 (100031311), HKDC1 (100015984).
Step 2: D-Mannose 6-phosphate <=> D-Mannose 1-phosphate (R01818, EC 5.4.2.8). Catalysed by phosphomannomutase: 103093859, PMM2 (100026124), PMM1 (100028832).
Step 3: D-Mannose 1-phosphate => GDP-mannose. GTP + D-Mannose 1-phosphate <=> Diphosphate + GDP-mannose (R00885, EC 2.7.7.13). Catalysed by mannose-1-phosphate guanylyltransferase: GMPPA (100009924), GMPPB (100028039).

Reaction sequence 2
Step 1: GDP-mannose => GDP-4-dehydro-6-deoxy-D-mannose. GDP-mannose <=> GDP-4-dehydro-6-deoxy-D-mannose + H2O (R00888, EC 4.2.1.47). Catalysed by GDPmannose 4,6-dehydratase: GMDS (100028966).
Step 2: GDP-4-dehydro-6-deoxy-D-mannose => GDP-L-fucose. GDP-L-fucose + NADP+ <=> GDP-4-dehydro-6-deoxy-D-mannose + NADPH + H+ (R05692, EC 1.1.1.271). Catalysed by GDP-L-fucose synthase: GFUS (100020354).

Further reactions
- D-Fructose 6-phosphate <=> D-Mannose 6-phosphate. D-Mannose 6-phosphate <=> D-Fructose 6-phosphate (R00772, EC 5.3.1.8). Catalysed by mannose-6-phosphate isomerase: MPI (100030023).
- D-Fructose => D-Fructose 6-phosphate. ATP + D-Fructose <=> ADP + D-Fructose 6-phosphate (R00760, EC 2.7.1.1). Catalysed by hexokinase: HK2, HK3, HK1, HKDC1.
- D-Fructose 6-phosphate => D-Fructose 1,6-bisphosphate. ATP + D-Fructose 6-phosphate <=> ADP + D-Fructose 1,6-bisphosphate (R00756, EC 2.7.1.11). Catalysed by 6-phosphofructokinase 1: PFKP (100022041), PFKL (100023492).
- D-Fructose 1,6-bisphosphate => D-Fructose 6-phosphate. D-Fructose 1,6-bisphosphate + H2O <=> D-Fructose 6-phosphate + Orthophosphate (R00762, EC 3.1.3.11). Catalysed by fructose-1,6-bisphosphatase I: FBP2 (100013237), FBP1 (100013279).
- D-Fructose 1,6-bisphosphate <=> D-Glyceraldehyde 3-phosphate. D-Fructose 1,6-bisphosphate <=> Glycerone phosphate + D-Glyceraldehyde 3-phosphate (R01068, EC 4.1.2.13). Catalysed by fructose-bisphosphate aldolase, class I: ALDOB (100017515), ALDOA (100014226), ALDOC (100019791).
- beta-D-Fructose 2,6-bisphosphate => D-Fructose 6-phosphate. beta-D-Fructose 2,6-bisphosphate + H2O <=> D-Fructose 6-phosphate + Orthophosphate (R00763, EC 3.1.3.46). Catalysed by 6-phosphofructo-2-kinase / fructose-2,6-biphosphatase 3: PFKFB3 (100010280); fructose-2,6-bisphosphatase: TIGAR (100019695); 6-phosphofructo-2-kinase / fructose-2,6-biphosphatase 1: PFKFB1 (100014887); 6-phosphofructo-2-kinase / fructose-2,6-biphosphatase 2: PFKFB2 (100020159); 6-phosphofructo-2-kinase / fructose-2,6-biphosphatase 4: PFKFB4 (100023544).
- D-Fructose => D-Fructose 1-phosphate. ATP + D-Fructose <=> ADP + D-Fructose 1-phosphate (R00866, EC 2.7.1.3). Catalysed by ketohexokinase: KHK (100025922).
- D-Fructose 1-phosphate <=> Glycerone phosphate + D-Glyceraldehyde (R02568, EC 4.1.2.13). Catalysed by fructose-bisphosphate aldolase, class I: ALDOB, ALDOA, ALDOC.
- beta-D-Fructose 2,6-bisphosphate => beta-D-Fructose 6-phosphate. beta-D-Fructose 2,6-bisphosphate + H2O <=> beta-D-Fructose 6-phosphate + Orthophosphate (R02731, EC 3.1.3.46). Catalysed by 6-phosphofructo-2-kinase / fructose-2,6-biphosphatase 3: PFKFB3; fructose-2,6-bisphosphatase: TIGAR.
- D-Sorbitol <=> D-Fructose. D-Sorbitol + NAD+ <=> D-Fructose + NADH + H+ (R00875, EC 1.1.1.14). Catalysed by L-iditol 2-dehydrogenase: SORD (100012620).
- D-Sorbitol <=> alpha-D-Glucose. D-Sorbitol + NADP+ <=> alpha-D-Glucose + NADPH + H+ (R01787, EC 1.1.1.21). Catalysed by aldehyde reductase: AKR1B1 (100021757).
- L-Fucose => L-Fucose 1-phosphate. ATP + L-Fucose <=> ADP + L-Fucose 1-phosphate (R03161, EC 2.7.1.52). Catalysed by fucokinase: FCSK (100617318).
- L-Fucose 1-phosphate <=> GDP-L-fucose. GTP + L-Fucose 1-phosphate <=> Diphosphate + GDP-L-fucose (R01951, EC 2.7.7.30). Catalysed by fucose-1-phosphate guanylyltransferase: FPGT (100533988).
- L-Fuconate => 2-Dehydro-3-deoxy-L-fuconate. L-Fuconate <=> 2-Dehydro-3-deoxy-L-fuconate + H2O (R03688, EC 4.2.1.68). Catalysed by L-fuconate dehydratase: ENOSF1 (100011714).

Name of this pathway: Fructose and mannose metabolism - Monodelphis domestica (gray short-tailed opossum)
KEGG pathway mdo00051
Class: Metabolism > Carbohydrate metabolism

Modules complete in this genome
- GDP-L-Fuc biosynthesis, GDP-Man => GDP-L-Fuc (M01016)
- GDP-Man biosynthesis, Man => GDP-Man (M01015)
- GDP-Man biosynthesis, Fru-6P => GDP-Man (M01000)
